# Pyrimidine metabolism - Budorcas taxicolor (takin)
KEGG pathway btax00240
Organism: Budorcas taxicolor (takin) (Eukaryotes > Animals > Mammals > Artiodactyla)
Genes are placed on KEGG's reference pathway by orthology. The organism may not use every step.
Class: Metabolism > Nucleotide metabolism

## Pyrimidine degradation, uracil => beta-alanine, thymine => 3-aminoisobutanoate (module M00046, complete in this genome)
(1) Uracil <=> 5,6-Dihydrouracil. 5,6-Dihydrouracil + NADP+ <=> Uracil + NADPH + H+ (R00978, EC 1.3.1.2). Catalysed by dihydropyrimidine dehydrogenase (NADP+): DPYD (128044934).
(2) 5,6-Dihydrouracil <=> 3-Ureidopropionate. 5,6-Dihydrouracil + H2O <=> 3-Ureidopropionate (R02269, EC 3.5.2.2). Catalysed by dihydropyrimidinase: DPYS (128059267).
(3) 3-Ureidopropionate => beta-Alanine. 3-Ureidopropionate + H2O <=> beta-Alanine + CO2 + Ammonia (R00905, EC 3.5.1.6). Catalysed by beta-ureidopropionase: UPB1 (128062435).
(4) New starting compound: Thymine <=> (R)-5,6-Dihydrothymine. (R)-5,6-Dihydrothymine + NADP+ <=> Thymine + NADPH + H+ (R01415, EC 1.3.1.2). Catalysed by dihydropyrimidine dehydrogenase (NADP+): DPYD.
(5) (R)-5,6-Dihydrothymine <=> (R)-3-Ureidoisobutyrate. (R)-5,6-Dihydrothymine + H2O <=> (R)-3-Ureidoisobutyrate (R03055, EC 3.5.2.2). Catalysed by dihydropyrimidinase: DPYS.
(6) (R)-3-Ureidoisobutyrate => (R)-3-Amino-2-methylpropanoate. (R)-3-Ureidoisobutyrate + H2O <=> (R)-3-Amino-2-methylpropanoate + CO2 + Ammonia (R04666, EC 3.5.1.6). Catalysed by beta-ureidopropionase: UPB1.

## Pyrimidine deoxyribonucleotide biosynthesis, UDP => dTTP (module M00938, complete in this genome)
(1) UDP => dUDP. dUDP + Thioredoxin disulfide + H2O <=> Thioredoxin + UDP (R02018, EC 1.17.4.1). Catalysed by ribonucleoside-diphosphate reductase subunit M1: RRM1 (128060059); ribonucleoside-diphosphate reductase subunit M2: RRM2 (128056496), RRM2B (128059400).
(2) dUDP <=> dUTP. ATP + dUDP <=> ADP + dUTP (R02331, EC 2.7.4.6). Catalysed by nucleoside-diphosphate kinase: NME3 (128043875), NME1 (128064568), NME7 (128061192), NME6 (128048654), NME4 (128062879); adenylate/nucleoside-diphosphate kinase: AK9 (128053435).
(3) dUTP => dUMP. dUTP + H2O <=> dUMP + Diphosphate (R02100, EC 3.6.1.23). Catalysed by dUTP diphosphatase: 128064409, DUT (128054301).
(4) dUMP => dTMP. dUMP + 5,10-Methylenetetrahydrofolate <=> Dihydrofolate + dTMP (R02101, EC 2.1.1.45). Catalysed by thymidylate synthase: TYMS (128067453).
(5) dTMP => dTDP. ATP + dTMP <=> ADP + dTDP (R02094, EC 2.7.4.9). Catalysed by dTMP kinase: DTYMK (128044972).
(6) dTDP <=> dTTP. ATP + dTDP <=> ADP + dTTP (R02093, EC 2.7.4.6). Catalysed by nucleoside-diphosphate kinase: NME3, NME1, NME7, NME6, NME4; adenylate/nucleoside-diphosphate kinase: AK9.

## Pyrimidine ribonucleotide biosynthesis, UMP => UDP/UTP,CDP/CTP (module M00052, complete in this genome)
(1) UMP <=> UDP. ATP + UMP <=> ADP + UDP (R00158, EC 2.7.4.14). Catalysed by UMP-CMP kinase: CMPK1 (128045136); UMP-CMP kinase 2, mitochondrial: CMPK2 (128056256).
(2) UDP <=> UTP. ATP + UDP <=> ADP + UTP (R00156, EC 2.7.4.6). Catalysed by nucleoside-diphosphate kinase: NME3, NME1, NME7, NME6, NME4; adenylate/nucleoside-diphosphate kinase: AK9.
(3) UTP => CTP. ATP + UTP + Ammonia <=> ADP + Orthophosphate + CTP (R00571, EC 6.3.4.2). Catalysed by CTP synthase: CTPS2 (128069866), CTPS1 (128044671). Alternatively: ATP + UTP + L-Glutamine + H2O <=> ADP + Orthophosphate + CTP + L-Glutamate (R00573, EC 6.3.4.2). Catalysed by CTP synthase: CTPS2, CTPS1.
(4) CTP <=> CDP. ATP + CDP <=> ADP + CTP (R00570, EC 2.7.4.6). Catalysed by nucleoside-diphosphate kinase: NME3, NME1, NME7, NME6, NME4; adenylate/nucleoside-diphosphate kinase: AK9.

## Deoxyribonucleotide biosynthesis, ADP/GDP/CDP/UDP => dATP/dGTP/dCTP/dUTP (module M00053, complete in this genome)
(1) ADP => dADP. dADP + Thioredoxin disulfide + H2O <=> Thioredoxin + ADP (R02017, EC 1.17.4.1). Catalysed by ribonucleoside-diphosphate reductase subunit M1: RRM1; ribonucleoside-diphosphate reductase subunit M2: RRM2, RRM2B.
(2) dADP => dATP. ATP + dADP <=> ADP + dATP (R01137, EC 2.7.4.6). Catalysed by nucleoside-diphosphate kinase: NME3, NME1, NME7, NME6, NME4; adenylate/nucleoside-diphosphate kinase: AK9.
(3) New starting compound: GDP => dGDP. dGDP + Thioredoxin disulfide + H2O <=> GDP + Thioredoxin (R02019, EC 1.17.4.1). Catalysed by ribonucleoside-diphosphate reductase subunit M1: RRM1; ribonucleoside-diphosphate reductase subunit M2: RRM2, RRM2B.
(4) dGDP => dGTP. ATP + dGDP <=> ADP + dGTP (R01857, EC 2.7.4.6). Catalysed by nucleoside-diphosphate kinase: NME3, NME1, NME7, NME6, NME4; adenylate/nucleoside-diphosphate kinase: AK9.
(5) New starting compound: CDP => dCDP. dCDP + Thioredoxin disulfide + H2O <=> Thioredoxin + CDP (R02024, EC 1.17.4.1). Catalysed by ribonucleoside-diphosphate reductase subunit M1: RRM1; ribonucleoside-diphosphate reductase subunit M2: RRM2, RRM2B.
(6) dCDP <=> dCTP. ATP + dCDP <=> ADP + dCTP (R02326, EC 2.7.4.6). Catalysed by nucleoside-diphosphate kinase: NME3, NME1, NME7, NME6, NME4; adenylate/nucleoside-diphosphate kinase: AK9.
(7) New starting compound: UDP => dUDP. Reaction R02018 (RRM1, RRM2, RRM2B), as in step 1 of module M00938.
(8) dUDP <=> dUTP. Reaction R02331 (NME3, NME1, NME7, NME6, NME4, AK9), as in step 2 of module M00938.

## De novo pyrimidine biosynthesis, glutamine (+ PRPP) => UMP (module M00051, partly present)
(1) L-Glutamine => Carbamoyl phosphate. 2 ATP + L-Glutamine + HCO3- + H2O <=> 2 ADP + Orthophosphate + L-Glutamate + Carbamoyl phosphate (R00575, EC 6.3.5.5). Catalysed by carbamoyl-phosphate synthase / aspartate carbamoyltransferase / dihydroorotase: CAD (128055081).
(2) Carbamoyl phosphate => N-Carbamoyl-L-aspartate. Carbamoyl phosphate + L-Aspartate <=> Orthophosphate + N-Carbamoyl-L-aspartate (R01397, EC 2.1.3.2). Catalysed by carbamoyl-phosphate synthase / aspartate carbamoyltransferase / dihydroorotase: CAD.
(3) N-Carbamoyl-L-aspartate <=> (S)-Dihydroorotate. (S)-Dihydroorotate + H2O <=> N-Carbamoyl-L-aspartate (R01993, EC 3.5.2.3). Catalysed by carbamoyl-phosphate synthase / aspartate carbamoyltransferase / dihydroorotase: CAD.
(4) (S)-Dihydroorotate <=> Orotate. (S)-Dihydroorotate + Quinone <=> Orotate + Hydroquinone (R01868, EC 1.3.5.2). Catalysed by dihydroorotate dehydrogenase: DHODH (128063646).
(5) Orotate + 5-Phospho-alpha-D-ribose 1-diphosphate <=> Orotidine 5'-phosphate. Orotidine 5'-phosphate + Diphosphate <=> Orotate + 5-Phospho-alpha-D-ribose 1-diphosphate (R01870, EC 2.4.2.10). Catalysed by uridine monophosphate synthetase: UMPS (128061666).
(6) Orotidine 5'-phosphate => UMP. Orotidine 5'-phosphate <=> UMP + CO2 (R00965, EC 4.1.1.23). Catalysed by uridine monophosphate synthetase: UMPS.

## Further reactions
UMP => Uridine. UMP + H2O <=> Uridine + Orthophosphate (R00963, EC 3.1.3.5). Catalysed by 5'-nucleotidase: NT5C1A (128045429), NT5M (128065122), NT5C (128065344), NT5C2 (128068047), NT5DC4 (128055688), NT5C1B (128055852); 5'-nucleotidase: NT5E (128053475).
Uridine => UMP. ATP + Uridine <=> ADP + UMP (R00964, EC 2.7.1.48). Catalysed by uridine kinase: UCK2 (128044494), UCK1 (128056943), UCKL1 (128058430).
Uridine => UMP. UTP + Uridine <=> UDP + UMP (R00967). Catalysed by uridine kinase: UCK2, UCK1, UCKL1.
Uridine => UMP. GTP + Uridine <=> GDP + UMP (R00968, EC 2.7.1.48). Catalysed by uridine kinase: UCK2, UCK1, UCKL1.
Uridine => UMP. ITP + Uridine <=> IDP + UMP (R00970). Catalysed by uridine kinase: UCK2, UCK1, UCKL1.
Uridine <=> Uracil. Uridine + Orthophosphate <=> Uracil + alpha-D-Ribose 1-phosphate (R01876, EC 2.4.2.3). Catalysed by uridine phosphorylase: UPP2 (128071488), UPP1 (128046780).
Uridine => UMP. dGTP + Uridine <=> dGDP + UMP (R01880). Catalysed by uridine kinase: UCK2, UCK1, UCKL1.
Uridine => UMP. dTTP + Uridine <=> dTDP + UMP (R02097). Catalysed by uridine kinase: UCK2, UCK1, UCKL1.
Uridine => UMP. dCTP + Uridine <=> dCDP + UMP (R02327). Catalysed by uridine kinase: UCK2, UCK1, UCKL1.
Uridine => UMP. dUTP + Uridine <=> dUDP + UMP (R02332). Catalysed by uridine kinase: UCK2, UCK1, UCKL1.
UDP => UMP. UDP + H2O <=> UMP + Orthophosphate (R00155, EC 3.6.1.5, 3.6.1.6). Catalysed by apyrase: ENTPD8 (128056727), ENTPD1 (128067936), ENTPD3 (128055075); ectonucleoside triphosphate diphosphohydrolase 5/6: ENTPD6 (128058144), ENTPD5 (128053827); soluble calcium-activated nucleotidase 1: CANT1 (128064655); ectonucleoside triphosphate diphosphohydrolase 4: ENTPD4 (128052151).
dUMP => dUDP. ATP + dUMP <=> ADP + dUDP (R02098, EC 2.7.4.9). Catalysed by dTMP kinase: DTYMK.
dUMP => Deoxyuridine. dUMP + H2O <=> Deoxyuridine + Orthophosphate (R02102, EC 3.1.3.5, 3.1.3.89). Catalysed by 5'-nucleotidase: NT5C1A, NT5M, NT5C, NT5C2, NT5DC4, NT5C1B; 5'-deoxynucleotidase: HDDC2 (128053257); 5'-nucleotidase: NT5E.
Deoxyuridine => dUMP. ATP + Deoxyuridine <=> ADP + dUMP (R02099, EC 2.7.1.21). Catalysed by thymidine kinase: TK2 (128063308), TK1 (128065163).
Deoxyuridine <=> Uracil. Deoxyuridine + Orthophosphate <=> Uracil + 2-Deoxy-D-ribose 1-phosphate (R02484, EC 2.4.2.3). Catalysed by uridine phosphorylase: UPP2, UPP1.
dTMP => Thymidine. dTMP + H2O <=> Thymidine + Orthophosphate (R01569, EC 3.1.3.5, 3.1.3.89). Catalysed by 5'-nucleotidase: NT5C1A, NT5M, NT5C, NT5C2, NT5DC4, NT5C1B; 5'-deoxynucleotidase: HDDC2; 5'-nucleotidase: NT5E.
Thymidine => dTMP. ATP + Thymidine <=> ADP + dTMP (R01567, EC 2.7.1.21). Catalysed by thymidine kinase: TK2, TK1.
dTDP => dTMP. dTDP + H2O <=> dTMP + Orthophosphate (R02092, EC 3.6.1.5). Catalysed by apyrase: ENTPD8, ENTPD1, ENTPD3.
dTTP => dTDP. dTTP + H2O <=> dTDP + Orthophosphate (R02095, EC 3.6.1.5). Catalysed by apyrase: ENTPD8, ENTPD1, ENTPD3.
dTTP => dTMP. dTTP + H2O <=> dTMP + Diphosphate (R11323, EC 3.6.1.9, 3.6.1.-). Catalysed by ectonucleotide pyrophosphatase/phosphodiesterase family member 1/3: ENPP1 (128053186), ENPP3 (128053404); putative bifunctional nucleoside triphosphate pyrophosphatase / methyltransferase: ASMTL (128069773).
UTP => UDP. UTP + H2O <=> UDP + Orthophosphate (R00159, EC 3.6.1.5). Catalysed by apyrase: ENTPD8, ENTPD1, ENTPD3.
UTP => UMP. UTP + H2O <=> UMP + Diphosphate (R00662, EC 3.6.1.9, 3.6.1.-). Catalysed by ectonucleotide pyrophosphatase/phosphodiesterase family member 1/3: ENPP1, ENPP3; putative bifunctional nucleoside triphosphate pyrophosphatase / methyltransferase: ASMTL.
CTP => CMP. CTP + H2O <=> CMP + Diphosphate (R00515, EC 3.6.1.9, 3.6.1.-). Catalysed by ectonucleotide pyrophosphatase/phosphodiesterase family member 1/3: ENPP1, ENPP3; putative bifunctional nucleoside triphosphate pyrophosphatase / methyltransferase: ASMTL.
Cytidine => CMP. ATP + Cytidine <=> ADP + CMP (R00513, EC 2.7.1.48). Catalysed by uridine kinase: UCK2, UCK1, UCKL1.
CMP => Cytidine. CMP + H2O <=> Cytidine + Orthophosphate (R00511, EC 3.1.3.5, 3.1.3.91). Catalysed by 5'-nucleotidase: NT5C1A, NT5M, NT5C, NT5C2, NT5DC4, NT5C1B; 5'-nucleotidase: NT5E; 7-methylguanosine nucleotidase: NT5C3B (128065101), NT5C3A (128046768).
Cytidine => CMP. UTP + Cytidine <=> UDP + CMP (R00516). Catalysed by uridine kinase: UCK2, UCK1, UCKL1.
CMP <=> CDP. ATP + CMP <=> ADP + CDP (R00512, EC 2.7.4.14). Catalysed by UMP-CMP kinase: CMPK1; UMP-CMP kinase 2, mitochondrial: CMPK2.
CDP => CMP. CDP + H2O <=> CMP + Orthophosphate (R00514, EC 3.6.1.5). Catalysed by apyrase: ENTPD8, ENTPD1, ENTPD3.
dCTP => dCMP. dCTP + H2O <=> dCMP + Diphosphate (R01668, EC 3.6.1.12). Catalysed by dCTP diphosphatase: DCTPP1 (128043601).
dCMP => dUMP. dCMP + H2O <=> dUMP + Ammonia (R01663, EC 3.5.4.12). Catalysed by dCMP deaminase: DCTD (128068303).
dCMP => Deoxycytidine. dCMP + H2O <=> Deoxycytidine + Orthophosphate (R01664, EC 3.1.3.5, 3.1.3.89). Catalysed by 5'-nucleotidase: NT5C1A, NT5M, NT5C, NT5C2, NT5DC4, NT5C1B; 5'-deoxynucleotidase: HDDC2; 5'-nucleotidase: NT5E.
Deoxycytidine => dCMP. ATP + Deoxycytidine <=> ADP + dCMP (R01666, EC 2.7.1.74). Catalysed by deoxycitidine/deoxyadenosine/deoxyguanosine kinase: DCK (128049910).
dCMP <=> dCDP. ATP + dCMP <=> ADP + dCDP (R01665, EC 2.7.4.14). Catalysed by UMP-CMP kinase: CMPK1; UMP-CMP kinase 2, mitochondrial: CMPK2.
2'-Deoxy-5-hydroxymethylcytidine-5'-diphosphate => 2'-Deoxy-5-hydroxymethylcytidine-5'-triphosphate. 2'-Deoxy-5-hydroxymethylcytidine-5'-diphosphate + ATP <=> 2'-Deoxy-5-hydroxymethylcytidine-5'-triphosphate + ADP (R00139, EC 2.7.4.6). Catalysed by nucleoside-diphosphate kinase: NME3, NME1, NME7, NME6, NME4.
Deoxycytidine => Deoxyuridine. Deoxycytidine + H2O <=> Deoxyuridine + Ammonia (R02485, EC 3.5.4.5). Catalysed by cytidine deaminase: CDA (128043909).
Cytidine => CMP. GTP + Cytidine <=> GDP + CMP (R00517, EC 2.7.1.48). Catalysed by uridine kinase: UCK2, UCK1, UCKL1.
Cytidine => CMP. dATP + Cytidine <=> dADP + CMP (R01548). Catalysed by uridine kinase: UCK2, UCK1, UCKL1.
Cytidine => Uridine. Cytidine + H2O <=> Uridine + Ammonia (R01878, EC 3.5.4.5). Catalysed by cytidine deaminase: CDA.
Cytidine => CMP. dGTP + Cytidine <=> dGDP + CMP (R02091). Catalysed by uridine kinase: UCK2, UCK1, UCKL1.
Cytidine => CMP. dCTP + Cytidine <=> dCDP + CMP (R02371). Catalysed by uridine kinase: UCK2, UCK1, UCKL1.
Cytidine => CMP. dUTP + Cytidine <=> dUDP + CMP (R02372). Catalysed by uridine kinase: UCK2, UCK1, UCKL1.
CTP => CDP. CTP + H2O <=> CDP + Orthophosphate (R00569, EC 3.6.1.5). Catalysed by apyrase: ENTPD8, ENTPD1, ENTPD3.
P1,P4-Bis(5'-uridyl) tetraphosphate => UTP. P1,P4-Bis(5'-uridyl) tetraphosphate + H2O <=> UTP + UMP (R00969, EC 3.6.1.17). Catalysed by bis(5'-nucleosidyl)-tetraphosphatase: NUDT2 (128052602).

## Compounds on the reference map, across all species
UDP; DNA; RNA; CMP; CTP; L-Glutamine; UTP; Urea; beta-Alanine; UMP; Uracil; CDP; 5-Phospho-alpha-D-ribose 1-diphosphate; Carbamoyl phosphate; Thymine; Thymidine; 3-Oxopropanoate; dCMP; Orotate; Uridine; (S)-Dihydroorotate; dTDP; dTMP; dUMP; Cytosine; Malonate; 5,6-Dihydrouracil; N-Carbamoyl-L-aspartate; dCTP; dTTP; dUTP; Cytidine; Deoxyuridine; 2-Deoxy-D-ribose 1-phosphate; dCDP; Barbiturate; Deoxycytidine; 3',5'-Cyclic CMP; 3-Hydroxypropanoate; Orotidine 5'-phosphate; Pseudouridine 5'-phosphate; (R)-3-Amino-2-methylpropanoate; dUDP; 3'-UMP; Carbamate; Pseudouridine; Methylmalonate; 2',3'-Cyclic CMP; 2',3'-Cyclic UMP; 5-Methylcytosine; 3-Ureidopropionate; 5-Hydroxymethyldeoxycytidylate; 5-Methylbarbiturate; 3'-CMP; P1,P4-Bis(5'-uridyl) tetraphosphate; 2'-Deoxy-5-hydroxymethylcytidine-5'-diphosphate; 2'-Deoxy-5-hydroxymethylcytidine-5'-triphosphate; 3-Oxo-3-ureidopropanoate; (Z)-3-Ureidoacrylate peracid; (Z)-3-Peroxyaminoacrylate; Aminoacrylate; Ureidoacrylate; 3-Oxo-3-ureidoisobutyrate; (R)-5,6-Dihydrothymine; (R)-3-Ureidoisobutyrate; 3',5'-Cyclic UMP

## Modules complete in this genome
Pyrimidine degradation, uracil => beta-alanine, thymine => 3-aminoisobutanoate (M00046)
Pyrimidine ribonucleotide biosynthesis, UMP => UDP/UTP,CDP/CTP (M00052)
Deoxyribonucleotide biosynthesis, ADP/GDP/CDP/UDP => dATP/dGTP/dCTP/dUTP (M00053)
Pyrimidine deoxyribonucleotide biosynthesis, UDP => dTTP (M00938)

## Related pathways
Pentose phosphate pathway; Arginine biosynthesis; Alanine, aspartate and glutamate metabolism; Valine, leucine and isoleucine degradation; beta-Alanine metabolism
